Protoheme biosynthesis in Mesobacillus boroniphilus JCM 21738

Class: Porphyrin-containing compound metabolism. Proteins placed by automatic annotation (unreviewed entries).

Member: coproporphyrinogen III oxidase (coproporphyrin-forming) (EC 1.3.3.15). Genes: JCM21738_2522 (W4RMN7), JCM21738_3848 (W4RS57)
  coproporphyrinogen III + 3 O2 = coproporphyrin III + 3 H2O2 [RHEA:43436]
Member: coproporphyrin ferrochelatase (EC 4.99.1.9). Genes: cpfC (JCM21738_3849, W4RSU2)
  Fe-coproporphyrin III + 2 H(+) = coproporphyrin III + Fe(2+) [RHEA:49572]
